Protein homeostasis > ubiquitin-proteasome system > 26S proteasome > 19S regulatory particle > ATPase components > regulatory component RPT1
Populus trichocarpa, MapMan bin assignment (PLAZA 5.0)

Identifier: 19.2.5.2.1.1
Parent bin: Protein homeostasis > ubiquitin-proteasome system > 26S proteasome > 19S regulatory particle > ATPase components

Genes assigned to this bin (3):
- LOC7492270 (26S proteasome regulatory subunit 7)
- LOC18094660 (26S proteasome regulatory subunit 7 homolog A)
- LOC18109521 (26S proteasome regulatory subunit 7)
